# Cell cycle organisation > germline development > gamete fusion

Organism: Musa acuminata
Source: MapMan bin assignment (PLAZA 5.0)

Cell cycle organisation > germline development > gamete fusion > gamete membrane fusogen (HAP2) (1):
Ma01_g12070

Cell cycle organisation > germline development > gamete fusion > gamete fusion factor (DMP8-9) (1):
Ma10_g18750

Cell cycle organisation > germline development > gamete fusion > gamete adhesion factor (GEX2) (1):
Ma09_g13050

Cell cycle organisation > germline development > gamete fusion > gamete interaction factor (EC1) (2):
Ma06_g27500, Ma08_g15310

Identifier: 13.7.2
Parent bin: Cell cycle organisation > germline development
Child terms with annotated genes: Cell cycle organisation > germline development > gamete fusion > gamete membrane fusogen (HAP2) (1); Cell cycle organisation > germline development > gamete fusion > gamete fusion factor (DMP8-9) (1); Cell cycle organisation > germline development > gamete fusion > gamete adhesion factor (GEX2) (1); Cell cycle organisation > germline development > gamete fusion > gamete interaction factor (EC1) (2)
